Pathway: Prodigiosin biosynthesis - Vibrio spartinae
KEGG pathway vsr00333
Organism: Vibrio spartinae (Prokaryotes > Bacteria > other Gammaproteobacteria > Vibrio)
Genes are placed on KEGG's reference pathway by orthology. The organism may not use every step.
Class: Metabolism > Biosynthesis of other secondary metabolites

Prodiginines are red-pigmented natural antibiotics that are produced as secondary metabolites and have received renewed attention because of potential clinical interests. In Serratia sp. or actinomycetes such as Streptomyces coelicolor, the tripyrrole molecules of prodigiosin and undecylprodigiosin are formed by the condensation of 4-methoxy-2,2'-bipyrrole-5-carbaldehyde and either 2-methyl-3-n-amyl-pyrrole or 2-undecylpyrrole. The Serratia pig gene cluster and the Streptomyces red gene cluster responsible for these biosynthesis pathways have been identified.

[Prodigiosin biosynthesis, L-proline => prodigiosin (module M00837, complete in this genome)]
1) L-Proline => L-Prolyl-[pcp]. L-Proline + Peptidyl-carrier protein + ATP <=> L-Prolyl-[pcp] + AMP + Diphosphate (R06746, EC 6.2.1.53). Catalysed by L-proline---[L-prolyl-carrier protein] ligase: pigI (Vspart_01686); peptidyl carrier protein: pigG (Vspart_01684).
2) L-Prolyl-[pcp] => Pyrrole-2-carbonyl-[pcp]. L-Prolyl-[pcp] + 2 Electron-transferring flavoprotein <=> Pyrrole-2-carbonyl-[pcp] + 2 Reduced electron-transferring flavoprotein (R06747, EC 1.3.8.14). Catalysed by L-prolyl-PCP dehydrogenase: pigA (Vspart_03968).
3) Pyrrole-2-carbonyl-[pcp] => Pyrrolyl-2-carboxyl-S-[acyl-carrier protein]. Pyrrole-2-carbonyl-[pcp] + Acyl-carrier protein <=> Pyrrolyl-2-carboxyl-S-[acyl-carrier protein] + Peptidyl-carrier protein (R11665, EC 2.3.1.-). Catalysed by beta-ketoacyl ACP synthase: Vspart_01687.
4) Pyrrolyl-2-carboxyl-S-[acyl-carrier protein] => 4-Hydroxy-2,2'-bipyrrole-5-methanol. Pyrrolyl-2-carboxyl-S-[acyl-carrier protein] + Malonyl-CoA + L-Serine <=> 4-Hydroxy-2,2'-bipyrrole-5-methanol + CoA + Acyl-carrier protein + 2 CO2 + H2O (R11667). Catalysed by 4-hydroxy-2,2'-bipyrrole-5-methanol synthase: pigH (Vspart_01685).
5) 4-Hydroxy-2,2'-bipyrrole-5-methanol => 4-Hydroxy-2,2'-bipyrrole-5-carbaldehyde. 4-Hydroxy-2,2'-bipyrrole-5-methanol + NADP+ <=> 4-Hydroxy-2,2'-bipyrrole-5-carbaldehyde + NADPH + H+ (R11668). Catalysed by 4-hydroxy-2,2'-bipyrrole-5-methanol dehydrogenase: pigM (Vspart_01691). Alternatively: 4-Hydroxy-2,2'-bipyrrole-5-methanol + NAD+ <=> 4-Hydroxy-2,2'-bipyrrole-5-carbaldehyde + NADH + H+ (R11669). Catalysed by 4-hydroxy-2,2'-bipyrrole-5-methanol dehydrogenase: pigM.
6) 4-Hydroxy-2,2'-bipyrrole-5-carbaldehyde => 4-Methoxy-2,2'-bipyrrole-5-carbaldehyde. 4-Hydroxy-2,2'-bipyrrole-5-carbaldehyde + S-Adenosyl-L-methionine <=> 4-Methoxy-2,2'-bipyrrole-5-carbaldehyde + S-Adenosyl-L-homocysteine (R11670, EC 2.1.1.-). Catalysed by 4-hydroxy-2,2'-bipyrrole-5-carbaldehyde O-methyltransferase: pigF (Vspart_01683).
7) New starting compound: trans-2-Octenal => (S)-3-Acetyloctanal. Pyruvate + trans-2-Octenal <=> (S)-3-Acetyloctanal + CO2 (R11141, EC 2.2.1.12). Catalysed by 3-acetyloctanal synthase: pigD (Vspart_01681).
8) (S)-3-Acetyloctanal => 2-Methyl-3-n-amyl-dihydropyrrole. (S)-3-Acetyloctanal + Amino acid <=> 2-Methyl-3-n-amyl-dihydropyrrole + 2-Oxo acid (R11672, EC 2.6.1.-). Catalysed by 3-acetyloctanal aminotransferase: pigE (Vspart_01682).
9) 2-Methyl-3-n-amyl-dihydropyrrole => 2-Methyl-3-n-amyl-pyrrole. 2-Methyl-3-n-amyl-dihydropyrrole + FAD <=> 2-Methyl-3-n-amyl-pyrrole + FADH2 (R11661). Catalysed by 2-methyl-3-n-amyl-dihydropyrrolel dehydrogenase: pigB (Vspart_01679).
10) 4-Methoxy-2,2'-bipyrrole-5-carbaldehyde + 2-Methyl-3-n-amyl-pyrrole => Prodigiosin. 4-Methoxy-2,2'-bipyrrole-5-carbaldehyde + 2-Methyl-3-n-amyl-pyrrole + ATP <=> Prodigiosin + ADP + Orthophosphate (R11662). Catalysed by prodigiosin/undecylprodigiosin synthetase: pigC (Vspart_01680).

[Further reactions]
- 4-Methoxy-2,2'-bipyrrole-5-carbaldehyde + 2-Undecylpyrrole => Undecylprodigiosin. 4-Methoxy-2,2'-bipyrrole-5-carbaldehyde + 2-Undecylpyrrole + ATP <=> Undecylprodigiosin + ADP + Orthophosphate (R11673). Catalysed by prodigiosin/undecylprodigiosin synthetase: pigC.
- Malonyl-CoA => Dodecanoyl-[acyl-carrier protein]. Malonyl-CoA + Acetyl-CoA <=> Dodecanoyl-[acyl-carrier protein] (R11671). Catalysed by 3-oxoacyl-[acyl-carrier protein] reductase: fabG_1 (Vspart_00323), fabG_3 (Vspart_02226); [acyl-carrier-protein] S-malonyltransferase: fabD (Vspart_02227).

[Compounds on the reference map, across all species]
Malonyl-CoA; L-Proline; Dodecanoic acid; Dodecanoyl-[acyl-carrier protein]; Undecylprodigiosin; L-Prolyl-[pcp]; Pyrrole-2-carbonyl-[pcp]; trans-2-Octenal; (S)-3-Acetyloctanal; Prodigiosin; Pyrrolyl-2-carboxyl-S-[acyl-carrier protein]; 4-Hydroxy-2,2'-bipyrrole-5-methanol; 4-Hydroxy-2,2'-bipyrrole-5-carbaldehyde; 4-Methoxy-2,2'-bipyrrole-5-carbaldehyde; 2-Methyl-3-n-amyl-dihydropyrrole; 2-Methyl-3-n-amyl-pyrrole; 4-Keto-2-undecylpyrroline; 2-Undecylpyrrole

[Modules complete in this genome]
- Prodigiosin biosynthesis, L-proline => prodigiosin (M00837)

[Related pathways]
- Arginine and proline metabolism; Pyruvate metabolism
